A KEGG organism pathway
Organism: Thermosulfurimonas marina (Prokaryotes > Bacteria > Thermodesulfobacteriota > Thermosulfurimonas)
Projected from a reference pathway through KEGG orthologs, so not all of it need apply to this organism.

[Interactions and regulation (reference wiring, genes placed by orthology)]
- Orthophosphate is linked to the complex of pstB + pstA + pstC + pstS (relation type not given).
- Molybdate is linked to the complex of FVE67_00960 [modC] + FVE67_00955 [modB] + modA (relation type not given).
- Lipoprotein is linked to the complex of FVE67_04960 [lolD] + FVE67_04965 [lolC_E_F] (relation type not given).
- Lipopolysaccharide is linked to the complex of lptB + FVE67_07055 [lptG] + FVE67_07060 [lptF] (relation type not given).
- Maltose/Maltodextrin is linked to FVE67_06840 [msmX] (relation type not given).
- Galactose oligosaccharide/Cyclomaltodextrin/Maltodextrin is linked to FVE67_06840 [msmX] (relation type not given).
- L-Valine/L-Leucine/L-Isoleucine is linked to the complex of FVE67_02290 [livF] + FVE67_02285 [livG] + FVE67_01750 [livM]/FVE67_03895 [livM] + FVE67_01745 [livH] + FVE67_04070 [livK]/FVE67_01740 [livK]/FVE67_03875 [livK] (relation type not given).
- Melibiose/Raffinose/Isomaltotriose is linked to FVE67_06840 [msmX] (relation type not given).
- Mannitol/D-Sorbitol is linked to FVE67_06840 [msmX] (relation type not given).
- Sucrose/Maltose/alpha,alpha-Trehalose is linked to FVE67_06840 [msmX] (relation type not given).
- alpha,alpha-Trehalose/Maltose is linked to the complex of FVE67_06845 [thuG] + FVE67_06850 [thuE] (relation type not given).
- Cellobiose is linked to FVE67_06840 [msmX] (relation type not given).
- alpha-1,5-L-Arabinobiose/alpha-1,5-L-Arabinotriose/alpha-1,5-L-Arabinotetraose is linked to FVE67_06840 [msmX] (relation type not given).
- Chitobiose is linked to FVE67_06840 [msmX] (relation type not given).
- Phospholipid is linked to the complex of FVE67_07535 [mlaF] + FVE67_07530 [mlaE] + FVE67_07540 [mlaD] (relation type not given).
- D-Glucose/D-Mannose is linked to FVE67_06840 [msmX] (relation type not given).
- Zinc cation is linked to the complex of FVE67_02350 [znuC] + FVE67_02345 [znuB] + FVE67_00510 [znuA] (relation type not given).
- Cobalt ion is linked to the complex of FVE67_07420 [cbiQ] + cbiM + FVE67_05135 [cbiO] (relation type not given).
- Nickel is linked to the complex of FVE67_07420 [cbiQ] + cbiM + FVE67_05135 [cbiO] + FVE67_07430 [cbiK] (relation type not given).

[Genes]
- modA (FVE67_00950): molybdate ABC transporter substrate-binding protein [K02020]
- FVE67_00955: ABC transporter permease [K02018]
- FVE67_00960: ABC transporter ATP-binding protein [K02017; EC 7.3.2.5]
- FVE67_06840: ABC transporter ATP-binding protein [K10112; EC 7.5.2.-]
- FVE67_06850: extracellular solute-binding protein [K10236]
- FVE67_06845: carbohydrate ABC transporter permease [K10238]
- FVE67_07540: MCE family protein [K02067]
- FVE67_07530: ABC transporter permease [K02066]
- FVE67_07535: ABC transporter ATP-binding protein [K02065]
- pstS (FVE67_03295): phosphate ABC transporter substrate-binding protein PstS [K02040]
- pstC (FVE67_03290): phosphate ABC transporter permease subunit PstC [K02037]
- pstA (FVE67_03285): phosphate ABC transporter permease PstA [K02038]
- pstB (FVE67_03280): phosphate ABC transporter ATP-binding protein [K02036; EC 7.3.2.1]
- FVE67_04070: ABC transporter substrate-binding protein [K01999]
- FVE67_01740: ABC transporter substrate-binding protein [K01999]
- FVE67_03875: ABC transporter substrate-binding protein [K01999]
- FVE67_01745: branched-chain amino acid ABC transporter permease [K01997]
- FVE67_01750: branched-chain amino acid ABC transporter permease [K01998]
- FVE67_03895: branched-chain amino acid ABC transporter permease [K01998]
- FVE67_02285: ABC transporter ATP-binding protein [K01995]
- FVE67_02290: ABC transporter ATP-binding protein [K01996]
- FVE67_00510: zinc ABC transporter substrate-binding protein [K09815]
- FVE67_02345: metal ABC transporter permease [K09816]
- FVE67_02350: metal ABC transporter ATP-binding protein [K09817; EC 7.2.2.20]
- cbiM (FVE67_07425): cobalt transporter CbiM [K02007]
- FVE67_07420: energy-coupling factor transporter transmembrane protein EcfT [K02008]
- FVE67_05135: ABC transporter ATP-binding protein [K02006]
- FVE67_07430: DUF4198 domain-containing protein [K10094]
- FVE67_04965: FtsX-like permease family protein [K09808]
- FVE67_04960: ABC transporter ATP-binding protein [K09810; EC 7.6.2.-]
- FVE67_07060: LptF/LptG family permease [K07091]
- FVE67_07055: LptF/LptG family permease [K11720]
- lptB (FVE67_09110): LPS export ABC transporter ATP-binding protein [K06861; EC 7.5.2.5]
- FVE67_00370: FtsX-like permease family protein [K09811]
- ftsE (FVE67_00365): cell division ATP-binding protein FtsE [K09812]
- FVE67_02045: ABC transporter ATP-binding protein [K11085; EC 7.5.2.6]

The pathway described above: ABC transporters - Thermosulfurimonas marina
KEGG pathway tmai02010
Class: Environmental Information Processing > Membrane transport

The ATP-binding cassette (ABC) transporters form one of the largest known protein families, and are widespread in bacteria, archaea, and eukaryotes. They couple ATP hydrolysis to active transport of a wide variety of substrates such as ions, sugars, lipids, sterols, peptides, proteins, and drugs. The structure of a prokaryotic ABC transporter usually consists of three components; typically two integral membrane proteins each having six transmembrane segments, two peripheral proteins that bind and hydrolyze ATP, and a periplasmic (or lipoprotein) substrate-binding protein. Many of the genes for the three components form operons as in fact observed in many bacterial and archaeal genomes. On the other hand, in a typical eukaryotic ABC transporter, the membrane spanning protein and the ATP-binding protein are fused, forming a multi-domain protein with the membrane-spanning domain (MSD) and the nucleotide-binding domain (NBD).
